Organism: Rattus norvegicus (translated from human by orthology)
Evidence: text mining, prediction, high-throughput screens or automatic expansion of pathway diagrams; not curated as such by hand

Text-mined or predicted regulation:
Transcription factors without a cited paper, each regulates transcription of [this gene product]: A0A0G2JXN7, A6J8V5, A6JIQ4, A6K7B1, A6KID6, Batf, Bcl11a, E2f6, Ebf1, Ep300, Hnf4a, Hnf4g, Mef2a, Mef2c, Myc, Nfkb1, Pax5, Rad21, Rxra, Sp1, Spi1, Tcf12, Yy1 [ENCODE-distal]; A0A8I5ZMQ8, Foxa1 [ENCODE-distal, PAZAR, DoRothEA confidence D]; Egr1, Esr1, Tfap2c [PAZAR, DoRothEA confidence D]; Prox1 [ReMap, DoRothEA confidence D]

Target: Krt75
Identifier: Q6IG05
Protein name: Keratin, type II cytoskeletal 75